One carbon pool by folate in Tsukamurella sputi
Subsystem of 2591848.3 (emmamglass/ProbioticsAndWomensHealth), a genome-scale metabolic model of Tsukamurella sputi. It holds 14 reactions and 19 genes.
The model file names no subsystems; reactions are grouped by the subsystem or pathway that their identifiers have in BiGG, VMH, KEGG or MetaCyc, so a group may be only a fragment of its pathway.
Identifiers like msd:MYSTI_06963 are KEGG genes, often of other species, which seem to stand in for this genome's matching genes.

- 5-Formyltetrahydrofolate + H+ => H2O + 5-10-Methenyltetrahydrofolate in the cytosol. RXN-6321 (EC 2.1.2.10), encoded by msd:MYSTI_06963 or tsm:ASU32_14905 or gbe:GbCGDNIH1_1824.
- Tetrahydrofolate + N-Formyl-GAR + 2 H+ <=> 5-10-Methenyltetrahydrofolate + GAR + H2O in the cytosol. N2-Formyl-N1-(5-phospho-D-ribosyl)glycinamide formyltransferase (EC 2.1.2.2), encoded by tsm:ASU32_04940 or ery:CP97_11410 or tsm:ASU32_02795.
- H+ + 10-Formyltetrahydrofolate <=> H2O + 5-10-Methenyltetrahydrofolate in the cytosol. Methenyltetrahydrofolate Cyclohydrolase (EC 3.5.4.9), encoded by tsm:ASU32_18340 or gpo:GPOL_c28720.
- NADPH + 5-10-Methenyltetrahydrofolate <=> NADP + 5-10-Methylenetetrahydrofolate in the cytosol. Methylenetetrahydrofolate Dehydrogenase (Nadp+) (EC 1.5.1.5), encoded by tsm:ASU32_18340 or gpo:GPOL_c28720.
- NADH + H+ + 5-10-Methylenetetrahydrofolate <=> NAD + 5-Methyltetrahydrofolate in the cytosol. 5-Methyltetrahydrofolate:Nad+ Oxidoreductase (EC 1.5.1.20), encoded by bbar:RHAL1_02630 or tsm:ASU32_14625.
- NADPH + H+ + 5-10-Methylenetetrahydrofolate <=> NADP + 5-Methyltetrahydrofolate in the cytosol. 5,10-methylenetetrahydrofolate reductase (FADH)-(NADP) (EC 1.5.1.20), encoded by bbar:RHAL1_02630 or tsm:ASU32_14625.
- L-Methionyl-tRNA + 10-Formyltetrahydrofolate <=> N-Formylmethionyl-tRNA + H+ + Tetrahydrofolate in the cytosol. 10-Formyltetrahydrofolate:L-methionyl-tRNA N-formyltransferase (EC 2.1.2.9), encoded by tmr:Tmar_0918 or thep:DYI95_004580 or tsm:ASU32_14180 or tsm:ASU32_21055.
- Folate + 2 NADPH + 2 H+ <=> 2 NADP + Tetrahydrofolate in the cytosol. 5,6,7,8-Tetrahydrofolate:Nadp+ Oxidoreductase (EC 1.5.1.3), encoded by tsm:ASU32_09545 or dov:DSCO28_09140.
- NADP + Tetrahydrofolate <=> NADPH + H+ + Dihydrofolate in the cytosol. 5,6,7,8-tetrahydrofolate:NADP+ oxidoreductase (EC 1.5.1.3), encoded by tsm:ASU32_09545 or dov:DSCO28_09140.
- Dihydrofolate + NAD <=> NADH + H+ + Folate in the cytosol. Dihydrofolate:NAD+ oxidoreductase (EC 1.5.1.3), encoded by tsm:ASU32_09545 or dov:DSCO28_09140.
- 2 NAD + Tetrahydrofolate <=> 2 NADH + 2 H+ + Folate in the cytosol. 5,6,7,8-Tetrahydrofolate:NAD+ oxidoreductase (EC 1.5.1.3), encoded by tsm:ASU32_09545 or dov:DSCO28_09140.
- NADP + Dihydrofolate <=> NADPH + H+ + Folate in the cytosol. Dihydrofolate:NADP+ oxidoreductase (EC 1.5.1.3), encoded by tsm:ASU32_09545 or dov:DSCO28_09140.
- NADH + H+ + Dihydrofolate <=> NAD + Tetrahydrofolate in the cytosol. 5,6,7,8-Tetrahydrofolate:NAD+ oxidoreductase (EC 1.5.1.3), encoded by tsm:ASU32_09545 or dov:DSCO28_09140.
- ATP + 5-Formyltetrahydrofolate => ADP + Phosphate + 5-10-Methenyltetrahydrofolate in the cytosol. 5-Formyltetrahydrofolate Cyclo-Ligase (EC 6.3.3.2), encoded by thep:DYI95_002260 or lpil:LIP_0154 or tsm:ASU32_05120.

Genes: tsm:ASU32_04940, ery:CP97_11410, tsm:ASU32_02795, tsm:ASU32_09545, dov:DSCO28_09140, msd:MYSTI_06963, tsm:ASU32_14905, gbe:GbCGDNIH1_1824, tsm:ASU32_18340, gpo:GPOL_c28720, tmr:Tmar_0918, thep:DYI95_004580, tsm:ASU32_14180, tsm:ASU32_21055, bbar:RHAL1_02630, tsm:ASU32_14625, thep:DYI95_002260, lpil:LIP_0154, tsm:ASU32_05120